Organism: Gavia stellata. Proteins placed by automatic annotation (unreviewed entries).

Member: hyaluronan synthase (EC 2.4.1.212). Genes: N328_05298 (A0A093FNB3)
  N-acetyl-beta-D-glucosaminyl-(1->4)-[hyaluronan](n) + UDP-alpha-D-glucuronate = [hyaluronan](n+1) + UDP + H(+) [RHEA:12528]
  [hyaluronan](n) + UDP-N-acetyl-alpha-D-glucosamine = N-acetyl-beta-D-glucosaminyl-(1->4)-[hyaluronan](n) + UDP + H(+) [RHEA:20465]

Pathway: hyaluronan biosynthesis (glycan biosynthesis) in Gavia stellata.
